Purine synthesis in Porphyromonas asaccharolytica PR426713P I
Subsystem of AGORA2 Porphyromonas asaccharolytica PR426713P I, a genome-scale metabolic model of Porphyromonas asaccharolytica PR426713P I, version 2.01. It holds 11 reactions and 10 genes.
Reactions are grouped by the subsystem they have in other AGORA2 strains.

- N6-(1,2-Dicarboxyethyl)-AMP <=> AMP + Fumarate in the cytoplasm. adenylsuccinate lyase (EC 4.3.2.2), encoded by WP_004331644.1 or HMPREF9294_RS07190 or WP_004331644.1 or HMPREF9294_RS07190. Rhea 16856; KEGG R01083; MetaNetX MNXR95493.
- (S)-2-[5-Amino-1-(5-phospho-D-ribosyl)imidazole-4-carboxamido]succinate <=> 5-Amino-1-(5-Phospho-D-ribosyl)imidazole-4-carboxamide + Fumarate in the cytoplasm. adenylosuccinate lyase (EC 4.3.2.2), encoded by HMPREF9294_RS07190 or WP_004331644.1 or HMPREF9294_RS07190 or WP_004331644.1. MetaNetX MNXR95494.
- 10-Formyltetrahydrofolate + 5-Amino-1-(5-Phospho-D-ribosyl)imidazole-4-carboxamide <=> 5-Formamido-1-(5-phospho-D-ribosyl)imidazole-4-carboxamide + 5,6,7,8-Tetrahydrofolate in the cytoplasm. Phosphoribosylaminoimidazolecarboxamide Formyltransferase (EC 2.1.2.3), encoded by 910312.3.1195_12.peg. Rhea 22195; KEGG R04560; MetaNetX MNXR95639.
- H2O + IMP <=> 5-Formamido-1-(5-phospho-D-ribosyl)imidazole-4-carboxamide in the cytoplasm. IMP Cyclohydrolase (EC 2.1.2.3, 3.5.4.10), encoded by 910312.3.1195_12.peg. Rhea 18448; KEGG R01127; MetaNetX MNXR100783.
- L-glutamine + H2O + 5-Phospho-alpha-D-ribose 1-diphosphate => L-glutamate + Diphosphate + 5-Phospho-beta-D-ribosylamine in the cytoplasm. Glutamine Phosphoribosyldiphosphate Amidotransferase (EC 2.4.2.14), encoded by 910312.3.533.peg. Rhea 14908; KEGG R01072; MetaNetX MNXR100287.
- ATP + Glycine + 5-Phospho-beta-D-ribosylamine => ADP + N1-(5-Phospho-D-ribosyl)glycinamide + H+ + phosphate in the cytoplasm. phosphoribosylglycinamide synthetase (EC 6.3.4.13), encoded by 910312.3.253.peg. MetaNetX MNXR69784.
- 10-Formyltetrahydrofolate + N1-(5-Phospho-D-ribosyl)glycinamide => N2-Formyl-N1-(5-phospho-D-ribosyl)glycinamide + H+ + 5,6,7,8-Tetrahydrofolate in the cytoplasm. phosphoribosylglycinamide formyltransferase, irreversible (EC 2.1.2.2), encoded by 910312.3.977_3.peg. MetaNetX MNXR2551.
- ATP + N2-Formyl-N1-(5-phospho-D-ribosyl)glycinamide + L-glutamine + H2O => ADP + 2-(Formamido)-N1-(5-phospho-D-ribosyl)acetamidine + L-glutamate + H+ + phosphate in the cytoplasm. Phosphoribosylformylglycinamidine Synthase (EC 6.3.5.3), encoded by 910312.3.1267_5_6.peg or 910312.3.1267_5_6.peg. MetaNetX MNXR103165.
- ATP + 2-(Formamido)-N1-(5-phospho-D-ribosyl)acetamidine => ADP + 5-amino-1-(5-phospho-D-ribosyl)imidazole + 2 H+ + phosphate in the cytoplasm. phosphoribosylaminoimidazole synthase (EC 6.3.3.1), encoded by 910312.3.583_8.peg. MetaNetX MNXR103157.
- 5-amino-1-(5-phospho-D-ribosyl)imidazole + ATP + Bicarbonate => 5-amino-1-(5-phospho-D-ribosyl)imidazole-4-carboxylate + ADP + H+ + phosphate in the cytoplasm. Phosphoribosylaminoimidazole carboxylase (EC 4.1.1.21), encoded by 910312.3.100_22.peg. MetaNetX MNXR79878.
- 5-amino-1-(5-phospho-D-ribosyl)imidazole-4-carboxylate + L-aspartate + ATP => (S)-2-[5-Amino-1-(5-phospho-D-ribosyl)imidazole-4-carboxamido]succinate + ADP + H+ + phosphate in the cytoplasm. phosphoribosylaminoimidazolesuccinocarboxamide synthase (EC 6.3.2.6), encoded by 910312.3.193_10.peg. MetaNetX MNXR103158.